Fatty acid degradation - Pseudomonas monteilii SB3078
KEGG pathway pmon00071
Organism: Pseudomonas monteilii SB3078 (Prokaryotes > Bacteria > other Gammaproteobacteria > Pseudomonas)
Derived from the reference map by orthology, which does not show that the pathway is active here.
Class: Metabolism > Lipid metabolism

beta-Oxidation (module M00087, complete in this genome)
Step 1: Palmitoyl-CoA => trans-Hexadec-2-enoyl-CoA. Palmitoyl-CoA + FAD <=> trans-Hexadec-2-enoyl-CoA + FADH2 (R01279, EC 1.3.8.7, 1.3.99.-). Catalysed by acyl-CoA dehydrogenase: X969_15810, X969_15355; acyl-CoA dehydrogenase: X969_05590.
Step 2: trans-Hexadec-2-enoyl-CoA <=> (S)-3-Hydroxyhexadecanoyl-CoA. (S)-3-Hydroxyhexadecanoyl-CoA <=> trans-Hexadec-2-enoyl-CoA + H2O (R04738, EC 4.2.1.17). Catalysed by enoyl-CoA hydratase: X969_12770, X969_06980; 3-hydroxyacyl-CoA dehydrogenase / enoyl-CoA hydratase / 3-hydroxybutyryl-CoA epimerase / enoyl-CoA isomerase: fadB (X969_06565).
Step 3: (S)-3-Hydroxyhexadecanoyl-CoA <=> 3-Oxopalmitoyl-CoA. (S)-3-Hydroxyhexadecanoyl-CoA + NAD+ <=> 3-Oxopalmitoyl-CoA + NADH + H+ (R04737, EC 1.1.1.35). Catalysed by 3-hydroxyacyl-CoA dehydrogenase / enoyl-CoA hydratase / 3-hydroxybutyryl-CoA epimerase / enoyl-CoA isomerase: fadB.
Step 4: 3-Oxopalmitoyl-CoA <=> Tetradecanoyl-CoA + Acetyl-CoA. Tetradecanoyl-CoA + Acetyl-CoA <=> CoA + 3-Oxopalmitoyl-CoA (R03991, EC 2.3.1.16). Catalysed by acetyl-CoA acyltransferase: fadA (X969_06570).
Step 5: Tetradecanoyl-CoA => trans-Tetradec-2-enoyl-CoA. Tetradecanoyl-CoA + FAD <=> trans-Tetradec-2-enoyl-CoA + FADH2 (R03990, EC 1.3.8.7, 1.3.99.-). Catalysed by acyl-CoA dehydrogenase: X969_15810, X969_15355; acyl-CoA dehydrogenase: X969_05590.
Step 6: trans-Tetradec-2-enoyl-CoA <=> (S)-3-Hydroxytetradecanoyl-CoA. (S)-3-Hydroxytetradecanoyl-CoA <=> trans-Tetradec-2-enoyl-CoA + H2O (R04740, EC 4.2.1.17). Catalysed by enoyl-CoA hydratase: X969_12770, X969_06980; 3-hydroxyacyl-CoA dehydrogenase / enoyl-CoA hydratase / 3-hydroxybutyryl-CoA epimerase / enoyl-CoA isomerase: fadB.
Step 7: (S)-3-Hydroxytetradecanoyl-CoA <=> 3-Oxotetradecanoyl-CoA. (S)-3-Hydroxytetradecanoyl-CoA + NAD+ <=> 3-Oxotetradecanoyl-CoA + NADH (R04739, EC 1.1.1.35). Catalysed by 3-hydroxyacyl-CoA dehydrogenase / enoyl-CoA hydratase / 3-hydroxybutyryl-CoA epimerase / enoyl-CoA isomerase: fadB.
Step 8: 3-Oxotetradecanoyl-CoA <=> Lauroyl-CoA + Acetyl-CoA. Lauroyl-CoA + Acetyl-CoA <=> CoA + 3-Oxotetradecanoyl-CoA (R03858, EC 2.3.1.16). Catalysed by acetyl-CoA acyltransferase: fadA.
Step 9: Lauroyl-CoA => 2-trans-Dodecenoyl-CoA. Lauroyl-CoA + FAD <=> 2-trans-Dodecenoyl-CoA + FADH2 (R03857, EC 1.3.8.7, 1.3.99.-). Catalysed by acyl-CoA dehydrogenase: X969_15810, X969_15355; acyl-CoA dehydrogenase: X969_05590.
Step 10: 2-trans-Dodecenoyl-CoA <=> (S)-3-Hydroxydodecanoyl-CoA. (S)-3-Hydroxydodecanoyl-CoA <=> 2-trans-Dodecenoyl-CoA + H2O (R04170, EC 4.2.1.17). Catalysed by enoyl-CoA hydratase: X969_12770, X969_06980; 3-hydroxyacyl-CoA dehydrogenase / enoyl-CoA hydratase / 3-hydroxybutyryl-CoA epimerase / enoyl-CoA isomerase: fadB.
Step 11: (S)-3-Hydroxydodecanoyl-CoA <=> 3-Oxododecanoyl-CoA. (S)-3-Hydroxydodecanoyl-CoA + NAD+ <=> 3-Oxododecanoyl-CoA + NADH + H+ (R04741, EC 1.1.1.35). Catalysed by 3-hydroxyacyl-CoA dehydrogenase / enoyl-CoA hydratase / 3-hydroxybutyryl-CoA epimerase / enoyl-CoA isomerase: fadB.
Step 12: 3-Oxododecanoyl-CoA <=> Decanoyl-CoA + Acetyl-CoA. Decanoyl-CoA + Acetyl-CoA <=> CoA + 3-Oxododecanoyl-CoA (R04742, EC 2.3.1.16). Catalysed by acetyl-CoA acyltransferase: fadA.
Step 13: Decanoyl-CoA => trans-Dec-2-enoyl-CoA. Decanoyl-CoA + FAD <=> trans-Dec-2-enoyl-CoA + FADH2 (R04754, EC 1.3.8.7, 1.3.99.-). Catalysed by acyl-CoA dehydrogenase: X969_15810, X969_15355; acyl-CoA dehydrogenase: X969_05590.
Step 14: trans-Dec-2-enoyl-CoA <=> (S)-Hydroxydecanoyl-CoA. (S)-Hydroxydecanoyl-CoA <=> trans-Dec-2-enoyl-CoA + H2O (R04744, EC 4.2.1.17). Catalysed by enoyl-CoA hydratase: X969_12770, X969_06980; 3-hydroxyacyl-CoA dehydrogenase / enoyl-CoA hydratase / 3-hydroxybutyryl-CoA epimerase / enoyl-CoA isomerase: fadB.
Step 15: (S)-Hydroxydecanoyl-CoA <=> 3-Oxodecanoyl-CoA. Reaction R04743. No gene is listed for this step.
Step 16: 3-Oxodecanoyl-CoA <=> Octanoyl-CoA + Acetyl-CoA. Octanoyl-CoA + Acetyl-CoA <=> CoA + 3-Oxodecanoyl-CoA (R03778, EC 2.3.1.16). Catalysed by acetyl-CoA acyltransferase: fadA.
Step 17: Octanoyl-CoA => trans-Oct-2-enoyl-CoA. Octanoyl-CoA + FAD <=> trans-Oct-2-enoyl-CoA + FADH2 (R03777, EC 1.3.8.7, 1.3.99.-). Catalysed by acyl-CoA dehydrogenase: X969_15810, X969_15355; acyl-CoA dehydrogenase: X969_05590.
Step 18: trans-Oct-2-enoyl-CoA <=> (S)-3-Hydroxyoctanoyl-CoA. (S)-3-Hydroxyoctanoyl-CoA <=> trans-Oct-2-enoyl-CoA + H2O (R04746, EC 4.2.1.17). Catalysed by enoyl-CoA hydratase: X969_12770, X969_06980; 3-hydroxyacyl-CoA dehydrogenase / enoyl-CoA hydratase / 3-hydroxybutyryl-CoA epimerase / enoyl-CoA isomerase: fadB.
Step 19: (S)-3-Hydroxyoctanoyl-CoA <=> 3-Oxooctanoyl-CoA. (S)-3-Hydroxyoctanoyl-CoA + NAD+ <=> 3-Oxooctanoyl-CoA + NADH + H+ (R04745, EC 1.1.1.35). Catalysed by 3-hydroxyacyl-CoA dehydrogenase / enoyl-CoA hydratase / 3-hydroxybutyryl-CoA epimerase / enoyl-CoA isomerase: fadB.
Step 20: 3-Oxooctanoyl-CoA <=> Hexanoyl-CoA + Acetyl-CoA. Hexanoyl-CoA + Acetyl-CoA <=> CoA + 3-Oxooctanoyl-CoA (R04747, EC 2.3.1.16). Catalysed by acetyl-CoA acyltransferase: fadA.
Step 21: Hexanoyl-CoA => trans-Hex-2-enoyl-CoA. Hexanoyl-CoA + FAD <=> trans-Hex-2-enoyl-CoA + FADH2 (R04751, EC 1.3.8.1, 1.3.8.7, 1.3.99.-). Catalysed by butyryl-CoA dehydrogenase: X969_06975; acyl-CoA dehydrogenase: X969_15810, X969_15355; acyl-CoA dehydrogenase: X969_05590.
Step 22: trans-Hex-2-enoyl-CoA <=> (S)-Hydroxyhexanoyl-CoA. (S)-Hydroxyhexanoyl-CoA <=> trans-Hex-2-enoyl-CoA + H2O (R04749, EC 4.2.1.17). Catalysed by enoyl-CoA hydratase: X969_12770, X969_06980; 3-hydroxyacyl-CoA dehydrogenase / enoyl-CoA hydratase / 3-hydroxybutyryl-CoA epimerase / enoyl-CoA isomerase: fadB.
Step 23: (S)-Hydroxyhexanoyl-CoA <=> 3-Oxohexanoyl-CoA. (S)-Hydroxyhexanoyl-CoA + NAD+ <=> 3-Oxohexanoyl-CoA + NADH + H+ (R04748, EC 1.1.1.35). Catalysed by 3-hydroxyacyl-CoA dehydrogenase / enoyl-CoA hydratase / 3-hydroxybutyryl-CoA epimerase / enoyl-CoA isomerase: fadB.
Step 24: 3-Oxohexanoyl-CoA <=> Butanoyl-CoA + Acetyl-CoA. Acetyl-CoA + Butanoyl-CoA <=> CoA + 3-Oxohexanoyl-CoA (R01177, EC 2.3.1.16, 2.3.1.9). Catalysed by acetyl-CoA C-acetyltransferase: X969_01340, X969_22000, X969_06970, X969_15520; acetyl-CoA acyltransferase: fadA.
Step 25: Butanoyl-CoA => Crotonoyl-CoA. Butanoyl-CoA + FAD <=> FADH2 + Crotonoyl-CoA (R01175, EC 1.3.8.1, 1.3.8.7, 1.3.99.-). Catalysed by butyryl-CoA dehydrogenase: X969_06975; acyl-CoA dehydrogenase: X969_15810, X969_15355; acyl-CoA dehydrogenase: X969_05590.
Step 26: Crotonoyl-CoA <=> (S)-3-Hydroxybutanoyl-CoA. (S)-3-Hydroxybutanoyl-CoA <=> Crotonoyl-CoA + H2O (R03026, EC 4.2.1.17). Catalysed by enoyl-CoA hydratase: X969_12770, X969_06980; 3-hydroxyacyl-CoA dehydrogenase / enoyl-CoA hydratase / 3-hydroxybutyryl-CoA epimerase / enoyl-CoA isomerase: fadB.
Step 27: (S)-3-Hydroxybutanoyl-CoA <=> Acetoacetyl-CoA. (S)-3-Hydroxybutanoyl-CoA + NAD+ <=> Acetoacetyl-CoA + NADH + H+ (R01975, EC 1.1.1.35). Catalysed by 3-hydroxyacyl-CoA dehydrogenase / enoyl-CoA hydratase / 3-hydroxybutyryl-CoA epimerase / enoyl-CoA isomerase: fadB.
Step 28: Acetoacetyl-CoA <=> Acetyl-CoA. 2 Acetyl-CoA <=> CoA + Acetoacetyl-CoA (R00238, EC 2.3.1.16, 2.3.1.9). Catalysed by acetyl-CoA C-acetyltransferase: X969_01340, X969_22000, X969_06970, X969_15520; acetyl-CoA acyltransferase: fadA.

Further reactions
* Hexadecanoic acid <=> Palmitoyl-CoA. ATP + Hexadecanoic acid + CoA <=> AMP + Palmitoyl-CoA + Diphosphate (R01280, EC 6.2.1.3). Catalysed by long-chain-fatty-acid---CoA ligase: X969_19005, X969_19010.
* (S)-3-Hydroxybutanoyl-CoA <=> (R)-3-Hydroxybutanoyl-CoA (R03276, EC 5.1.2.3). Catalysed by 3-hydroxyacyl-CoA dehydrogenase / enoyl-CoA hydratase / 3-hydroxybutyryl-CoA epimerase / enoyl-CoA isomerase: fadB.
* Glutaryl-CoA => Crotonoyl-CoA. Glutaryl-CoA + FAD <=> FADH2 + Crotonoyl-CoA + CO2 (R02487, EC 1.3.8.6). Catalysed by glutaryl-CoA dehydrogenase: X969_26855.
* cis,cis-3,6-Dodecadienoyl-CoA <=> trans,cis-Lauro-2,6-dienoyl-CoA (R04756, EC 5.3.3.8). Catalysed by 3-hydroxyacyl-CoA dehydrogenase / enoyl-CoA hydratase / 3-hydroxybutyryl-CoA epimerase / enoyl-CoA isomerase: fadB.
* Primary alcohol <=> Aldehyde. Primary alcohol + NAD+ <=> Aldehyde + NADH + H+ (R00623, EC 1.1.1.1). Catalysed by S-(hydroxymethyl)glutathione dehydrogenase / alcohol dehydrogenase: X969_04225; alcohol dehydrogenase, propanol-preferring: adhP (X969_16025).
* Aldehyde <=> Fatty acid. Aldehyde + NAD+ + H2O <=> Fatty acid + NADH + H+ (R00631, EC 1.2.1.3). Catalysed by aldehyde dehydrogenase (NAD+): X969_15330.
* Oxidized rubredoxin => Reduced rubredoxin. 2 Reduced rubredoxin + NAD+ + H+ <=> 2 Oxidized rubredoxin + NADH (R02000, EC 1.18.1.1). Catalysed by rubredoxin---NAD+ reductase: X969_25520.

Modules complete in this genome
* beta-Oxidation, acyl-CoA synthesis (M00086)
* beta-Oxidation (M00087)
